Organism: Brassica oleracea
Source: MapMan bin assignment (PLAZA 5.0)

Genes assigned to this bin (5):
BolC9t55217H, BolC5t31498H, BolC9t55219H, BolC7t43084H, BolC5t31955H

MapMan bin: Coenzyme metabolism > tetrapyrrol biosynthesis > heme biosynthesis and modification > heme oxygenase
Identifier: 7.12.5.2
Parent bin: Coenzyme metabolism > tetrapyrrol biosynthesis > heme biosynthesis and modification
